Terpenoid backbone biosynthesis in Streptococcus oralis subsp tigurinus 1366
Subsystem of AGORA2 Streptococcus oralis subsp tigurinus 1366, a genome-scale metabolic model of Streptococcus oralis subsp tigurinus 1366, version 2.01. It holds 4 reactions and 1 gene.

1. Hexaprenyl-pyrophosphate-synthase, EC 2.5.1.83
   Farnesyl diphosphate + 3 Isopentenyl diphosphate -> all-trans-Hexaprenyl diphosphate + 3 Diphosphate  (cytosol)

2. trans-hexaprenyltranstransferase, EC 2.5.1.30
   all-trans-Hexaprenyl diphosphate + Isopentenyl diphosphate -> all-trans-Heptaprenyl diphosphate + Diphosphate  (cytosol)

3. all-trans-Heptaprenyltransferase, EC 2.5.1.90
   all-trans-Heptaprenyl diphosphate + Isopentenyl diphosphate -> all-trans-Octaprenyl diphosphate + Diphosphate  (cytosol)

4. 2-C-methyl-D-erythritol 4-phosphate cytidylyltransferase, EC 2.7.7.60
   2-C-methyl-D-erythritol 4-phosphate + CTP + H+ -> 4-(cytidine 5-diphospho)-2-C-methyl-D-erythritol + Diphosphate  (cytosol)
   Genes: H353_RS15940